One subsystem of EMBL GEMs Actinoalloteichus hymeniacidonis HPA177 T DSM 45092 T, a genome-scale metabolic model of Actinoalloteichus hymeniacidonis HPA177 T DSM 45092 T: 87 reactions and 83 genes.
The model file names no subsystems; reactions are grouped by the subsystem or pathway that their identifiers have in BiGG, VMH, KEGG or MetaCyc, so a group may be only a fragment of its pathway.

1. 2 Phosphoglycolate transport inout via proton symport
   H+ [extracellular space] + 2-Phosphoglycolate [extracellular space] ⇌ 2-Phosphoglycolate [cytosol] + H+ [cytosol]

2. L arabinitol transport via passive diffusion
   L Arabinitol [extracellular space] ⇌ L Arabinitol [cytosol]

3. N-Acetyl-D-glucosamine transport via PEP:Pyr PTS
   Phosphoenolpyruvate [cytosol] + N-Acetyl-D-glucosamine [extracellular space] → N-Acetyl-D-glucosamine 6-phosphate [cytosol] + Pyruvate [cytosol]
   Genes: WP_069853037.1 and WP_069853908.1 and WP_084642892.1

4. ACYSBMNt
   Acetyl-cystine-bimane [cytosol] ⇌ Acetyl-cystine-bimane [extracellular space]

5. L-arabinose transport via ABC system, EC 3.6.3.17
   ATP [cytosol] + H2O [cytosol] + L-Arabinose [extracellular space] → ADP [cytosol] + L-Arabinose [cytosol] + H+ [cytosol] + Phosphate [cytosol]
   Genes: WP_069853730.1 or (WP_069850926.1 and WP_069850928.1 and WP_069853730.1)

6. L aspartate reversible transport via proton symport
   L-Aspartate [extracellular space] + H+ [extracellular space] ⇌ L-Aspartate [cytosol] + H+ [cytosol]
   Genes: WP_084643386.1

7. BMNt
   Bimane [cytosol] ⇌ Bimane [extracellular space]

8. Butanediol transport inout via proton symport
   H+ [extracellular space] + R R 2 3 Butanediol [extracellular space] → H+ [cytosol] + R R 2 3 Butanediol [cytosol]

9. Butanesulfonate transport via ABC system
   ATP [cytosol] + H2O [cytosol] + Butanesulfonate [extracellular space] → ADP [cytosol] + H+ [cytosol] + Phosphate [cytosol] + Butanesulfonate [cytosol]

10. Cadmium transport out via ABC system, EC 3.6.3.46
   ATP [cytosol] + Cadmium [cytosol] + H2O [cytosol] → ADP [cytosol] + H+ [cytosol] + Phosphate [cytosol] + Cadmium [extracellular space]
   Genes: WP_084642580.1

11. Choline transport via ABC system
   ATP [cytosol] + H2O [cytosol] + Choline [extracellular space] → ADP [cytosol] + Choline [cytosol] + H+ [cytosol] + Phosphate [cytosol]
   Genes: WP_069851970.1 and WP_069851972.1 and WP_069851974.1 and WP_084643371.1

12. Citrate transport in via Ca complex
   Calcium [extracellular space] + Citrate [extracellular space] + H+ [extracellular space] → Calcium [cytosol] + Citrate [cytosol] + H+ [cytosol]
   Genes: WP_069850875.1

13. Chloride transport via proton antiport (2:1) (periplasm)
   H+ [cytosol] + 2 Chloride [extracellular space] ⇌ 2 Chloride [cytosol] + H+ [extracellular space]

14. Cobalt (Co+2) transport via diffusion (extracellular to cytoplasm)
   Co2+ [cytosol] ⇌ Co2+ [extracellular space]
   Genes: WP_069846857.1

15. L-carnitine transport via ABC system
   ATP [cytosol] + H2O [cytosol] + L-Carnitine [extracellular space] → ADP [cytosol] + L-Carnitine [cytosol] + H+ [cytosol] + Phosphate [cytosol]
   Genes: WP_069851970.1 and WP_069851972.1 and WP_069851974.1 and WP_084643371.1

16. Diacetyl transport out via proton antiport
   H+ [extracellular space] + Diacetyl [cytosol] → H+ [cytosol] + Diacetyl [extracellular space]

17. Ethanesulfonate transport via ABC system
   ATP [cytosol] + H2O [cytosol] + Ethanesulfonate [extracellular space] → ADP [cytosol] + H+ [cytosol] + Phosphate [cytosol] + Ethanesulfonate [cytosol]

18. Iron (II) transport via ABC system
   ATP [cytosol] + H2O [cytosol] + Fe2+ [extracellular space] → ADP [cytosol] + Fe2+ [cytosol] + H+ [cytosol] + Phosphate [cytosol]
   Genes: WP_069849586.1 and WP_084643021.1

19. Iron (III) transport via ABC system, EC 3.6.3.30
   ATP [cytosol] + H2O [cytosol] + Fe3+ [extracellular space] → ADP [cytosol] + Fe3+ [cytosol] + H+ [cytosol] + Phosphate [cytosol]
   Genes: WP_069849586.1 and WP_084643021.1

20. Iron  III  dicitrate transport via ABC system
   ATP [cytosol] + H2O [cytosol] + 2 Citrate [extracellular space] + Fe3+ [extracellular space] → ADP [cytosol] + 2 Citrate [cytosol] + Fe3+ [cytosol] + H+ [cytosol] + Phosphate [cytosol]
   Genes: WP_069850364.1 and WP_069853610.1 and WP_069853816.1

21. D-fructose transport via PEP:Pyr PTS
   Phosphoenolpyruvate [cytosol] + D-Fructose [extracellular space] → D-Fructose 1-phosphate [cytosol] + Pyruvate [cytosol]
   Genes: WP_069850906.1 or WP_069850908.1 or (WP_069850906.1 and WP_069853037.1) or (WP_069850906.1 and WP_069853037.1 and WP_069853908.1)

22. D-fructose transport in via proton symport (periplasm)
   D-Fructose [periplasm] + H+ [periplasm] → D-Fructose [cytosol] + H+ [cytosol]
   Genes: WP_069852953.1

23. Fumarate reversible transport via symport
   Fumarate [extracellular space] + H+ [extracellular space] ⇌ Fumarate [cytosol] + H+ [cytosol]
   Genes: WP_069850404.1

24. D-galactonate transport via proton symport, reversible
   D-Galactonate [extracellular space] + H+ [extracellular space] ⇌ D-Galactonate [cytosol] + H+ [cytosol]
   Genes: WP_069848132.1

25. D galactose transport in via proton symport
   D-Galactose [extracellular space] + H+ [extracellular space] → D-Galactose [cytosol] + H+ [cytosol]
   Genes: WP_069849242.1 or WP_069850249.1

26. Galactitol transport via PEP:Pyr PTS
   Phosphoenolpyruvate [cytosol] + Galactitol [extracellular space] → Galactitol 1-phosphate [cytosol] + Pyruvate [cytosol]

27. D-glucosamine transport via PEP:Pyr PTS
   Phosphoenolpyruvate [cytosol] + D-Glucosamine [extracellular space] → D-Glucosamine 6-phosphate [cytosol] + Pyruvate [cytosol]
   Genes: WP_069853037.1 and WP_069853908.1 and WP_084642892.1

28. D-glucose transport via ABC system, EC 3.6.3.17
   ATP [cytosol] + H2O [cytosol] + D-Glucose [extracellular space] → ADP [cytosol] + D-Glucose [cytosol] + H+ [cytosol] + Phosphate [cytosol]
   Genes: WP_069846849.1 and WP_069846850.1 and WP_069846852.1

29. D-glucose transport via PEP:Pyr PTS
   Phosphoenolpyruvate [cytosol] + D-Glucose [extracellular space] → D-Glucose 6-phosphate [cytosol] + Pyruvate [cytosol]
   Genes: WP_069848720.1 and WP_069853037.1 and WP_069853908.1

30. D-glucuronate transport via proton symport, reversible
   D-Glucuronate [extracellular space] + H+ [extracellular space] ⇌ D-Glucuronate [cytosol] + H+ [cytosol]

31. L-glutamine transport via ABC system, EC 3.6.3.21
   ATP [cytosol] + H2O [cytosol] + L-Glutamine [extracellular space] → ADP [cytosol] + L-Glutamine [cytosol] + H+ [cytosol] + Phosphate [cytosol]
   Genes: WP_069847951.1 and WP_069847955.1 and WP_069848613.1 and WP_069854189.1

32. L-glutamate transport via ABC system, EC 3.6.3.21
   ATP [cytosol] + H2O [cytosol] + L-Glutamate [extracellular space] → ADP [cytosol] + L-Glutamate [cytosol] + H+ [cytosol] + Phosphate [cytosol]
   Genes: WP_069854188.1 and WP_069854189.1

33. L glutamate transport via proton symport  reversible
   L-Glutamate [extracellular space] + H+ [extracellular space] ⇌ L-Glutamate [cytosol] + H+ [cytosol]
   Genes: WP_084643386.1

34. Glucan transport via ATP transporter
   ATP [cytosol] + H2O [cytosol] + Beta-1,3/1,4-glucan (Barley, n=6, Glc beta1->3,4 Glc) [extracellular space] → ADP [cytosol] + H+ [cytosol] + Phosphate [cytosol] + Beta-1,3/1,4-glucan (Barley, n=6, Glc beta1->3,4 Glc) [cytosol]

35. Glucan transport via ATP transporter
   ATP [cytosol] + H2O [cytosol] + Beta-1,3/1,4-glucan (Barley, n=4, Glc beta1->3,4 Glc) [extracellular space] → ADP [cytosol] + H+ [cytosol] + Phosphate [cytosol] + Beta-1,3/1,4-glucan (Barley, n=4, Glc beta1->3,4 Glc) [cytosol]

36. Glycine betaine transport via ABC system
   ATP [cytosol] + H2O [cytosol] + Glycine betaine [extracellular space] → ADP [cytosol] + Glycine betaine [cytosol] + H+ [cytosol] + Phosphate [cytosol]
   Genes: WP_069851970.1 and WP_069851972.1 and WP_069851974.1 and WP_084643371.1

37. Glycine betaine transport via proton symport, reversible
   Glycine betaine [extracellular space] + H+ [extracellular space] ⇌ Glycine betaine [cytosol] + H+ [cytosol]
   Genes: WP_069845639.1

38. Glycerol transport via uniport (facilitated diffusion)
   Glycerol [extracellular space] → Glycerol [cytosol]
   Genes: WP_069852193.1

39. Hexanesulfonate transport via ABC system
   ATP [cytosol] + H2O [cytosol] + Hexanesulfonate [extracellular space] → ADP [cytosol] + H+ [cytosol] + Phosphate [cytosol] + Hexanesulfonate [cytosol]

40. Ydroxyphenylacetate transport in via proton symporter
   H+ [extracellular space] + 4-Hydroxyphenylacetate [extracellular space] ⇌ H+ [cytosol] + 4-Hydroxyphenylacetate [cytosol]
   Genes: WP_084643660.1

41. Indoleacetaldehyde transport  extracellular
   Indole 3 acetaldehyde [cytosol] ⇌ Indole 3 acetaldehyde [extracellular space]

42. Inositol transport in via proton symport
   H+ [extracellular space] + Myo-Inositol [extracellular space] ⇌ H+ [cytosol] + Myo-Inositol [cytosol]

43. Isethionate transport via ABC system
   ATP [cytosol] + H2O [cytosol] + Isethionate [extracellular space] → ADP [cytosol] + H+ [cytosol] + Phosphate [cytosol] + Isethionate [cytosol]

44. Lactose transport via ABC system (import)
   ATP [cytosol] + H2O [cytosol] + Lactose [extracellular space] → ADP [cytosol] + H+ [cytosol] + Lactose [cytosol] + Phosphate [cytosol]
   Genes: WP_069848655.1 and WP_084643301.1 and WP_084643302.1

45. L LACt3
   L-Lactate [cytosol] + H+ [extracellular space] → H+ [cytosol] + L-Lactate [extracellular space]
   Genes: WP_069847083.1

46. Laminoribiose transport via ABC-transporter
   ATP [cytosol] + H2O [cytosol] + Laminaribiose [extracellular space] → ADP [cytosol] + H+ [cytosol] + Phosphate [cytosol] + Laminaribiose [cytosol]

47. L lysine transport out via proton antiport reversible
   L-Lysine [cytosol] + H+ [extracellular space] → H+ [cytosol] + L-Lysine [extracellular space]
   Genes: WP_084642816.1

48. D malate transport in via proton symport
   H+ [extracellular space] + D-Malate [extracellular space] → H+ [cytosol] + D-Malate [cytosol]

49. L malate reversible transport via proton symport
   H+ [extracellular space] + L-Malate [extracellular space] ⇌ H+ [cytosol] + L-Malate [cytosol]
   Genes: WP_069850404.1

50. Maltose transport via ABC system, EC 3.6.3.19
   ATP [cytosol] + H2O [cytosol] + Maltose [extracellular space] → ADP [cytosol] + H+ [cytosol] + Maltose [cytosol] + Phosphate [cytosol]
   Genes: WP_069846849.1 and WP_069846850.1 and WP_069846852.1

51. MALTHPabc
   ATP [cytosol] + H2O [cytosol] + Maltoheptaose [extracellular space] → ADP [cytosol] + H+ [cytosol] + Maltoheptaose [cytosol] + Phosphate [cytosol]
   Genes: WP_069846849.1 and WP_069846850.1 and WP_069846852.1

52. Mannotetraose transport via ABC transporter
   ATP [cytosol] + H2O [cytosol] + Mannotetraose [extracellular space] → ADP [cytosol] + H+ [cytosol] + Phosphate [cytosol] + Mannotetraose [cytosol]

53. L-methionine transport via ABC system
   ATP [cytosol] + H2O [cytosol] + L-Methionine [extracellular space] → ADP [cytosol] + H+ [cytosol] + L-Methionine [cytosol] + Phosphate [cytosol]
   Genes: (WP_069846551.1 and WP_069846553.1 and WP_069853663.1) or (WP_069846551.1 and WP_069849338.1 and WP_069853663.1)

54. Magnesium transport in/out via permease (no H+)
   Magnesium [extracellular space] → Magnesium [cytosol]
   Genes: WP_069846857.1 or WP_069853348.1 or WP_069854010.1

55. Manganese transport via ABC system, EC 3.6.3.35
   ATP [cytosol] + H2O [cytosol] + Mn2+ [extracellular space] → ADP [cytosol] + H+ [cytosol] + Mn2+ [cytosol] + Phosphate [cytosol]
   Genes: WP_069848511.1 and WP_069848512.1 and WP_084642862.1 and WP_084642863.1

56. Sodium proton antiporter (H:NA is 2)
   Sodium [cytosol] + 2 H+ [extracellular space] → 2 H+ [cytosol] + Sodium [extracellular space]
   Genes: WP_084643518.1

57. Nitrite transport in via proton symport, reversible
   H+ [extracellular space] + Nitrite [extracellular space] ⇌ H+ [cytosol] + Nitrite [cytosol]

58. O-antigen unit (O5) translocase
   H+ [periplasm] + Undecaprenyl diphosphate galactose-rhamnose-mannose-abequose-acetyl [cytosol] → H+ [cytosol] + Undecaprenyl diphosphate galactose-rhamnose-mannose-abequose-acetyl [periplasm]

59. O-antigen unit (O5) translocase
   Undecaprenyl diphosphate galactose-rhamnose-mannose-abequose-acetyl [periplasm] → Undecaprenyl diphosphate galactose-rhamnose-mannose-abequose-acetyl [extracellular space]

60. Octadecanoate transport via proton symport
   H+ [periplasm] + Octadecanoate (n-C18:0) [periplasm] → H+ [cytosol] + Octadecanoate (n-C18:0) [cytosol]

61. Octadecenoate transport via proton symport
   H+ [periplasm] + Octadecenoate (n-C18:1) [periplasm] → H+ [cytosol] + Octadecenoate (n-C18:1) [cytosol]

62. Pdima translocase
   Phthiocerol dimycocerosate A (Mtb) [cytosol] → Phthiocerol dimycocerosate A (Mtb) [extracellular space]

63. Phosphate transport via ABC system, EC 3.6.3.27
   ATP [cytosol] + H2O [cytosol] + Phosphate [extracellular space] → ADP [cytosol] + H+ [cytosol] + 2 Phosphate [cytosol]
   Genes: WP_069852763.1

64. L-proline transport via ABC system
   ATP [cytosol] + H2O [cytosol] + L-Proline [extracellular space] → ADP [cytosol] + H+ [cytosol] + Phosphate [cytosol] + L-Proline [cytosol]
   Genes: WP_069851970.1 and WP_069851972.1 and WP_069851974.1 and WP_084643371.1

65. Putrescine transport via ABC system, EC 3.6.3.31
   ATP [cytosol] + H2O [cytosol] + Putrescine [extracellular space] → ADP [cytosol] + H+ [cytosol] + Phosphate [cytosol] + Putrescine [cytosol]
   Genes: WP_069848053.1 and WP_069853461.1 and WP_084642750.1 and WP_084642751.1

66. Raffinose transport in via proton symport
   H+ [extracellular space] + Raffinose [extracellular space] → H+ [cytosol] + Raffinose [cytosol]

67. Sulfate transport in via proton symport
   H+ [extracellular space] + Sulfate [extracellular space] → H+ [cytosol] + Sulfate [cytosol]
   Genes: WP_069847220.1 or WP_084643657.1

68. Sulfur diffusion
   Sulfur [extracellular space] ⇌ Sulfur [cytosol]
   Genes: none (spontaneous)

69. Sulfoacetate transport via ABC system
   ATP [cytosol] + H2O [cytosol] + Sulfoacetate [extracellular space] → ADP [cytosol] + H+ [cytosol] + Phosphate [cytosol] + Sulfoacetate [cytosol]

70. Tartrate/succinate antiporter
   Succinate [cytosol] + L-tartrate [extracellular space] ⇌ L-tartrate [cytosol] + Succinate [extracellular space]
   Genes: WP_069852877.1

71. L threonine reversible transport via proton symport
   H+ [extracellular space] + L-Threonine [extracellular space] ⇌ H+ [cytosol] + L-Threonine [cytosol]
   Genes: WP_069846127.1

72. Trehalose  transport via ABC system
   ATP [cytosol] + H2O [cytosol] + Trehalose [extracellular space] → ADP [cytosol] + H+ [cytosol] + Phosphate [cytosol] + Trehalose [cytosol]
   Genes: WP_069846849.1 and WP_069846850.1 and WP_069846852.1

73. Uracil transport in via proton symport
   H+ [extracellular space] + Uracil [extracellular space] → H+ [cytosol] + Uracil [cytosol]
   Genes: WP_084642787.1

74. Xylotriose ABC transport
   ATP [cytosol] + H2O [cytosol] + Xylotriose [extracellular space] → ADP [cytosol] + H+ [cytosol] + Phosphate [cytosol] + Xylotriose [cytosol]

75. D-xylose transport via ABC system
   ATP [cytosol] + H2O [cytosol] + D-Xylose [extracellular space] → ADP [cytosol] + H+ [cytosol] + Phosphate [cytosol] + D-Xylose [cytosol]
   Genes: (WP_069846849.1 and WP_069846850.1 and WP_069846852.1) or (WP_069847895.1 and WP_069847899.1 and WP_069852353.1) or (WP_069852101.1 and WP_084642364.1 and WP_084642366.1)

76. Oligo-xylan ABC transport
   ATP [cytosol] + H2O [cytosol] + Xylan (4 backbone units, 1 glcur side chain) [extracellular space] → ADP [cytosol] + H+ [cytosol] + Phosphate [cytosol] + Xylan (4 backbone units, 1 glcur side chain) [cytosol]

77. Xylobiose ABC transport
   ATP [cytosol] + H2O [cytosol] + Xylobiose [extracellular space] → ADP [cytosol] + H+ [cytosol] + Phosphate [cytosol] + Xylobiose [cytosol]

78. D-xylose transport in via proton symport
   H+ [extracellular space] + D-Xylose [extracellular space] → H+ [cytosol] + D-Xylose [cytosol]
   Genes: WP_069851053.1

79. Cadminum transport out via antiport
   Cadmium [cytosol] + H+ [extracellular space] + Potassium [extracellular space] → H+ [cytosol] + Potassium [cytosol] + Cadmium [extracellular space]
   Genes: WP_069847566.1

80. NAKtr
   Potassium [cytosol] + Sodium [extracellular space] → Sodium [cytosol] + Potassium [extracellular space]
   Genes: WP_069850582.1

81. Potassium ABC transporter, EC 3.6.3.12
   ATP [cytosol] + H2O [cytosol] + Potassium [extracellular space] → ADP [cytosol] + H+ [cytosol] + Potassium [cytosol] + Phosphate [cytosol]
   Genes: WP_069851771.1 and WP_069854018.1 and WP_084643347.1

82. Zinc transport out via antiport
   Zinc [cytosol] + H+ [extracellular space] + Potassium [extracellular space] → H+ [cytosol] + Potassium [cytosol] + Zinc [extracellular space]
   Genes: WP_069847566.1

83. Citrate transport in via Zn complex
   Citrate [extracellular space] + H+ [extracellular space] + Zinc [extracellular space] → Citrate [cytosol] + H+ [cytosol] + Zinc [cytosol]

84. Copper transport via ABC system, EC 3.6.3.4
   ATP [cytosol] + H2O [cytosol] + Cu2+ [extracellular space] → ADP [cytosol] + Cu2+ [cytosol] + H+ [cytosol] + Phosphate [cytosol]
   Genes: WP_069851180.1

85. Copper export via ATPase, EC 3.6.3.4
   ATP [cytosol] + Cu2+ [cytosol] + H2O [cytosol] → ADP [cytosol] + H+ [cytosol] + Phosphate [cytosol] + Cu2+ [extracellular space]
   Genes: WP_069851180.1 or WP_084642617.1 or WP_084642627.1

86. D-ribose transport via ABC system, EC 3.6.3.17
   ATP [cytosol] + H2O [cytosol] + D-Ribose [extracellular space] → ADP [cytosol] + H+ [cytosol] + Phosphate [cytosol] + D-Ribose [cytosol]
   Genes: (WP_069846849.1 and WP_069846850.1 and WP_069846852.1) or (WP_069849008.1 and WP_069852101.1 and WP_069853039.1 and WP_084642364.1) or (WP_069849789.1 and WP_069852101.1 and WP_069853039.1 and WP_069854077.1)

87. D ribose transport out via ABC system
   ATP [cytosol] + H2O [cytosol] + D-Ribose [cytosol] → ADP [cytosol] + H+ [cytosol] + Phosphate [cytosol] + D-Ribose [extracellular space]
   Genes: WP_069849789.1 and WP_069852101.1 and WP_069853039.1 and WP_069854077.1

Genes: WP_069853037.1, WP_069853908.1, WP_084642892.1, WP_069853730.1, WP_069850926.1, WP_069850928.1, WP_084643386.1, WP_084642580.1, WP_069847566.1, WP_069851970.1, WP_069851972.1, WP_069851974.1, WP_084643371.1, WP_069850875.1, WP_069846857.1, WP_069851180.1, WP_084642617.1, WP_084642627.1, WP_069849586.1, WP_084643021.1, WP_069850364.1, WP_069853610.1, WP_069853816.1, WP_069850906.1, WP_069850908.1, WP_069852953.1, WP_069850404.1, WP_069848132.1, WP_069849242.1, WP_069850249.1, WP_069846849.1, WP_069846850.1, WP_069846852.1, WP_069848720.1, WP_069847951.1, WP_069847955.1, WP_069848613.1, WP_069854189.1, WP_069854188.1, WP_069845639.1, WP_069852193.1, WP_084643660.1, WP_069851771.1, WP_069854018.1, WP_084643347.1, WP_069848655.1, WP_084643301.1, WP_084643302.1, WP_069847083.1, WP_084642816.1, WP_069846551.1, WP_069846553.1, WP_069853663.1, WP_069849338.1, WP_069853348.1, WP_069854010.1, WP_069848511.1, WP_069848512.1, WP_084642862.1, WP_084642863.1, WP_069850582.1, WP_084643518.1, WP_069852763.1, WP_069848053.1, WP_069853461.1, WP_084642750.1, WP_084642751.1, WP_069849008.1, WP_069852101.1, WP_069853039.1, WP_084642364.1, WP_069849789.1, WP_069854077.1, WP_069847220.1, WP_084643657.1, WP_069852877.1, WP_069846127.1, WP_084642787.1, WP_069847895.1, WP_069847899.1, WP_069852353.1, WP_084642366.1, WP_069851053.1

Subsystem: Transport